Tryptophan metabolism - Halomonas aestuarii
KEGG pathway hsi00380
Organism: Halomonas aestuarii (Prokaryotes > Bacteria > other Gammaproteobacteria > Halomonas)
Genes are placed on KEGG's reference pathway by orthology. The organism may not use every step.
Class: Metabolism > Amino acid metabolism

[Reactions]
* L-Formylkynurenine => L-Kynurenine. L-Formylkynurenine + H2O <=> Formate + L-Kynurenine (R01959, EC 3.5.1.9). Catalysed by arylformamidase: BOX17_03465.
* 3-Hydroxyanthranilate => Cinnavalininate. 2 3-Hydroxyanthranilate + 4 Oxygen <=> Cinnavalininate + 2 Superoxide + 2 Hydrogen peroxide + 2 H+ (R02670, EC 1.11.1.21). Catalysed by catalase-peroxidase: BOX17_04875.
* Indole-3-acetaldehyde => Indole-3-acetate. Indole-3-acetaldehyde + NAD+ + H2O <=> Indole-3-acetate + NADH + H+ (R02678, EC 1.2.1.3). Catalysed by aldehyde dehydrogenase (NAD+): BOX17_07320.
* 3-Indoleacetonitrile => Indole-3-acetate. 3-Indoleacetonitrile + 2 H2O <=> Indole-3-acetate + Ammonia (R03093, EC 3.5.5.1). Catalysed by nitrilase: BOX17_04230.
* Formylanthranilate => Anthranilate. Formylanthranilate + H2O <=> Formate + Anthranilate (R00988, EC 3.5.1.9). Catalysed by arylformamidase: BOX17_03465.
* 2-Oxoadipate => Glutaryl-CoA. 2-Oxoadipate + CoA + NAD+ <=> Glutaryl-CoA + CO2 + NADH + H+ (R01933, EC 1.2.1.-). Catalysed by dihydrolipoyl dehydrogenase: BOX17_12580, BOX17_10600; 2-oxoglutarate dehydrogenase E2 component (dihydrolipoamide succinyltransferase): BOX17_12575.
* Glutaryl-CoA => Crotonoyl-CoA. Glutaryl-CoA + Electron-transferring flavoprotein <=> Crotonoyl-CoA + Reduced electron-transferring flavoprotein + CO2 (R02488, EC 1.3.8.6). Catalysed by glutaryl-CoA dehydrogenase: BOX17_00165.
* Crotonoyl-CoA => (S)-3-Hydroxybutanoyl-CoA. (S)-3-Hydroxybutanoyl-CoA <=> Crotonoyl-CoA + H2O (R03026, EC 4.2.1.17). Catalysed by 3-hydroxyacyl-CoA dehydrogenase / enoyl-CoA hydratase / 3-hydroxybutyryl-CoA epimerase / enoyl-CoA isomerase: BOX17_02645.
* (S)-3-Hydroxybutanoyl-CoA => Acetoacetyl-CoA. (S)-3-Hydroxybutanoyl-CoA + NAD+ <=> Acetoacetyl-CoA + NADH + H+ (R01975, EC 1.1.1.35). Catalysed by 3-hydroxyacyl-CoA dehydrogenase / enoyl-CoA hydratase / 3-hydroxybutyryl-CoA epimerase / enoyl-CoA isomerase: BOX17_02645.
* Acetoacetyl-CoA => Acetyl-CoA. 2 Acetyl-CoA <=> CoA + Acetoacetyl-CoA (R00238, EC 2.3.1.9). Catalysed by acetyl-CoA C-acetyltransferase: BOX17_13505, BOX17_08680, BOX17_13470.
* 5-Hydroxy-N-formylkynurenine => 5-Hydroxykynurenine. 5-Hydroxy-N-formylkynurenine + H2O <=> 5-Hydroxykynurenine + Formate (R04911, EC 3.5.1.9). Catalysed by arylformamidase: BOX17_03465.
* 5-Hydroxyindoleacetaldehyde => 5-Hydroxyindoleacetate. 5-Hydroxyindoleacetaldehyde + NAD+ + H2O <=> 5-Hydroxyindoleacetate + H+ + NADH (R04903, EC 1.2.1.3). Catalysed by aldehyde dehydrogenase (NAD+): BOX17_07320.
